Glycogen biosynthesis in Pieris macdunnoughi

Class: Glycan biosynthesis. Proteins placed by automatic annotation (unreviewed entries).

Member: glycogen(starch) synthase (EC 2.4.1.11). Genes: PMACD_LOCUS10166 (A0A821UBY2)
  [(1->4)-alpha-D-glucosyl](n) + UDP-alpha-D-glucose = [(1->4)-alpha-D-glucosyl](n+1) + UDP + H(+) [RHEA:18549]
Member: UTP--glucose-1-phosphate uridylyltransferase (EC 2.7.7.9). Genes: PMACD_LOCUS9616 (A0A821U408)
  alpha-D-glucose 1-phosphate + UTP + H(+) = UDP-alpha-D-glucose + diphosphate [RHEA:19889]
